AGORA2 Streptococcus constellatus subsp pharyngis SK1060: Transport, extracellular
Organism: Streptococcus constellatus subsp pharyngis SK1060
128 reactions and 96 genes.

1. 2-Demethylmenaquinone 8 uptake via ABC transporter (2DMMQ8abc)
   2-Demethylmenaquinone 8 [extracellular space] + ATP [cytosol] + H2O [cytosol] => 2-Demethylmenaquinone 8 [cytosol] + ADP [cytosol] + H+ [cytosol] + phosphate [cytosol]

2. L-Dopa transport in via proton symport (34DHPHEt2)
   L-dopa [extracellular space] + H+ [extracellular space] => L-dopa [cytosol] + H+ [cytosol]

3. 3-Methyl-2-oxopentanoate transport via proton symport reversible (3MOPt2r)
   3-methyl-2-oxopentanoate [extracellular space] + H+ [extracellular space] <=> 3-methyl-2-oxopentanoate [cytosol] + H+ [cytosol]

4. L-Dopa transport in via proton symport (5HTRPt2)
   5-hydroxy-L-tryptophan [extracellular space] + H+ [extracellular space] => 5-hydroxy-L-tryptophan [cytosol] + H+ [cytosol]

5. Acetaldehyde Reversible Transport (ACALDt)
   Acetaldehyde [extracellular space] <=> Acetaldehyde [cytosol]

6. N-acetylglucosamine transport via proton symport irreversible (ACGAMt2)
   N-acetyl-D-glucosamine [extracellular space] + H+ [extracellular space] => N-acetyl-D-glucosamine [cytosol] + H+ [cytosol]

7. N-Acetyl-D-glucosamine transport via PEP:Pyr PTS (ACGApts), EC 2.7.1.69
   N-acetyl-D-glucosamine [extracellular space] + Phosphoenolpyruvate [cytosol] => N-acetyl-D-glucosamine 6-phosphate(2-) [cytosol] + Pyruvate [cytosol]
   Genes: (g.23362.CDS.1581) and (g.23362.CDS.1200)

8. acetate transporter (ACtr)
   Acetate [extracellular space] <=> Acetate [cytosol]

9. L-alanyl-L-aspartate transport via ABC system (ALAASPabc)
   L-alanyl-L-aspartate [extracellular space] + ATP [cytosol] + H2O [cytosol] => ADP [cytosol] + L-alanyl-L-aspartate [cytosol] + H+ [cytosol] + phosphate [cytosol]
   Genes: ((g.23362.CDS.1281)) or ((g.23362.CDS.1443)) or ((g.23362.CDS.1580)) or ((g.23362.CDS.441 or g.23362.CDS.1721 or g.23362.CDS.1087 or g.23362.CDS.958 or g.23362.CDS.682 or g.23362.CDS.1784))

10. L-alanyl-L-glutamine transport via ABC system (ALAGLNabc)
   L-alanyl-L-glutamine [extracellular space] + ATP [cytosol] + H2O [cytosol] => ADP [cytosol] + L-alanyl-L-glutamine [cytosol] + H+ [cytosol] + phosphate [cytosol]
   Genes: ((g.23362.CDS.1281)) or ((g.23362.CDS.1443)) or ((g.23362.CDS.1580)) or ((g.23362.CDS.682 or g.23362.CDS.958 or g.23362.CDS.1784 or g.23362.CDS.1721 or g.23362.CDS.441 or g.23362.CDS.1087))

11. L-alanyl-L-glutamate transport via ABC system (ALAGLUabc)
   L-alanyl-L-glutamate [extracellular space] + ATP [cytosol] + H2O [cytosol] => ADP [cytosol] + L-alanyl-L-glutamate [cytosol] + H+ [cytosol] + phosphate [cytosol]
   Genes: ((g.23362.CDS.1281)) or ((g.23362.CDS.1443)) or ((g.23362.CDS.1580)) or ((g.23362.CDS.1087 or g.23362.CDS.1721 or g.23362.CDS.441 or g.23362.CDS.682 or g.23362.CDS.958 or g.23362.CDS.1784))

12. L-alanylglycine transport via ABC system (ALAGLYabc)
   L-alanylglycine [extracellular space] + ATP [cytosol] + H2O [cytosol] => ADP [cytosol] + L-alanylglycine [cytosol] + H+ [cytosol] + phosphate [cytosol]
   Genes: ((g.23362.CDS.1281)) or ((g.23362.CDS.1443)) or ((g.23362.CDS.1580)) or ((g.23362.CDS.1087 or g.23362.CDS.1721 or g.23362.CDS.441 or g.23362.CDS.958 or g.23362.CDS.682 or g.23362.CDS.1784))

13. L-alanyl-L-histidine transport via ABC system (ALAHISabc)
   L-alanyl-L-histidine [extracellular space] + ATP [cytosol] + H2O [cytosol] => ADP [cytosol] + L-alanyl-L-histidine [cytosol] + H+ [cytosol] + phosphate [cytosol]
   Genes: ((g.23362.CDS.1281)) or ((g.23362.CDS.1443)) or ((g.23362.CDS.1580)) or ((g.23362.CDS.682 or g.23362.CDS.1784 or g.23362.CDS.958 or g.23362.CDS.1087 or g.23362.CDS.1721 or g.23362.CDS.441))

14. L-alanyl-L-leucine transport via ABC system (ALALEUabc)
   L-alanyl-L-leucine [extracellular space] + ATP [cytosol] + H2O [cytosol] => ADP [cytosol] + L-alanyl-L-leucine [cytosol] + H+ [cytosol] + phosphate [cytosol]
   Genes: ((g.23362.CDS.1281)) or ((g.23362.CDS.1443)) or ((g.23362.CDS.1580)) or ((g.23362.CDS.682 or g.23362.CDS.1784 or g.23362.CDS.958 or g.23362.CDS.1721 or g.23362.CDS.441 or g.23362.CDS.1087))

15. L-alanyl-L-threonine transport via ABC system (ALATHRabc)
   L-alanyl-L-threonine [extracellular space] + ATP [cytosol] + H2O [cytosol] => ADP [cytosol] + L-alanyl-L-threonine [cytosol] + H+ [cytosol] + phosphate [cytosol]
   Genes: ((g.23362.CDS.1281)) or ((g.23362.CDS.1443)) or ((g.23362.CDS.1580)) or ((g.23362.CDS.1087 or g.23362.CDS.1721 or g.23362.CDS.441 or g.23362.CDS.682 or g.23362.CDS.1784 or g.23362.CDS.958))

16. arbutin transport via PEP:Pyr PTS (ARBTpts)
   Arbutin [extracellular space] + Phosphoenolpyruvate [cytosol] => Arbutin 6-phosphate [cytosol] + Pyruvate [cytosol]
   Genes: (g.23362.CDS.1581) and (g.23362.CDS.2404) and (g.23362.CDS.2404) and (g.23362.CDS.1200) and (g.23362.CDS.2404)

17. L-arabinose transport via ABC system (ARBabc), EC 3.6.3.17
   L-arabinose [extracellular space] + ATP [cytosol] + H2O [cytosol] => ADP [cytosol] + L-arabinose [cytosol] + H+ [cytosol] + phosphate [cytosol]
   Genes: g.23362.CDS.1940

18. L arginine transport in via proton symport (ARGt2)
   L-arginine [extracellular space] + H+ [extracellular space] => L-arginine [cytosol] + H+ [cytosol]

19. Y+Lat2 Utilized Transport (r1667)
   L-arginine [extracellular space] + Ornithine [cytosol] <=> L-arginine [cytosol] + Ornithine [extracellular space]
   Genes: g.23362.CDS.851

20. L-asparagine reversible transport via proton symport (ASNt2r)
   L-asparagine [extracellular space] + H+ [extracellular space] <=> L-asparagine [cytosol] + H+ [cytosol]

21. Biotin transport via ABC system (BTNabc)
   ATP [cytosol] + Biotin [extracellular space] + H2O [cytosol] => ADP [cytosol] + Biotin [cytosol] + H+ [cytosol] + phosphate [cytosol]
   Genes: g.23362.CDS.896

22. Calcium transport via proton antiport, irreversible (CAt4i)
   calcium(2+) [extracellular space] + H+ [cytosol] => calcium(2+) [cytosol] + H+ [extracellular space]

23. cadmium transport out via ABC system (CD2abc1), EC 3.6.3.3, 3.6.3.46
   ATP [cytosol] + Cadmium [cytosol] + H2O [cytosol] => ADP [cytosol] + Cadmium [extracellular space] + H+ [cytosol] + phosphate [cytosol]
   Genes: g.23362.CDS.2106 or g.23362.CDS.2230 or g.23362.CDS.1951

24. cadmium transport out via antiport, reversible (CD2t6r)
   Cadmium [cytosol] + H+ [extracellular space] + potassium [extracellular space] <=> Cadmium [extracellular space] + H+ [cytosol] + potassium [cytosol]
   Genes: g.23362.CDS.2372

25. potassium transport via uniport reversible (facilitated diffusion) (Kt1r)
   potassium [extracellular space] <=> potassium [cytosol]

26. potassium proton antiporter irreversible (Kt3)
   H+ [extracellular space] + potassium [cytosol] => H+ [cytosol] + potassium [extracellular space]
   Genes: ((g.23362.CDS.481)) or ((g.23362.CDS.1720 or g.23362.CDS.1035)) or ((g.23362.CDS.127 or g.23362.CDS.1159 or g.23362.CDS.1058))

27. Zinc transport out via antiport (ZN2t4)
   H+ [extracellular space] + potassium [extracellular space] + Zinc [cytosol] <=> H+ [cytosol] + potassium [cytosol] + Zinc [extracellular space]
   Genes: g.23362.CDS.2372

28. zinc transport via ABC system (ZNabc), EC 3.6.3.5
   ATP [cytosol] + H2O [cytosol] + Zinc [extracellular space] => ADP [cytosol] + H+ [cytosol] + phosphate [cytosol] + Zinc [cytosol]
   Genes: (g.23362.CDS.2162) and (g.23362.CDS.2299)

29. cellobiose transport via PEPPyr PTS (CELBpts)
   cellobiose [extracellular space] + Phosphoenolpyruvate [cytosol] => 6-Phospho-beta-D-glucosyl-(1,4)-D-glucose [cytosol] + Pyruvate [cytosol]
   Genes: ((g.23362.CDS.2209 or g.23362.CDS.54 or g.23362.CDS.1338 or g.23362.CDS.1330) and (g.23362.CDS.1792 or g.23362.CDS.1332 or g.23362.CDS.1953 or g.23362.CDS.668)) or ((g.23362.CDS.1674 or g.23362.CDS.558 or g.23362.CDS.1285 or g.23362.CDS.2293))

30. L-cysteinylglycine transport via ABC system (CGLYabc)
   ATP [cytosol] + L-cysteinylglycine [extracellular space] + H2O [cytosol] => ADP [cytosol] + L-cysteinylglycine [cytosol] + H+ [cytosol] + phosphate [cytosol]
   Genes: ((g.23362.CDS.1281)) or ((g.23362.CDS.1443)) or ((g.23362.CDS.1580)) or ((g.23362.CDS.682 or g.23362.CDS.958 or g.23362.CDS.1784 or g.23362.CDS.1721 or g.23362.CDS.441 or g.23362.CDS.1087))

31. CO2 Transporter via Diffusion (CO2t)
   CO2 [extracellular space] <=> CO2 [cytosol]

32. cobalt transport in/out via permease (no H+) (COBALTt5)
   Co2+ [cytosol] <=> Co2+ [extracellular space]

33. L-cysteine transport via ABC system (CYSabc), EC 3.6.3.21
   ATP [cytosol] + L-cysteine [extracellular space] + H2O [cytosol] => ADP [cytosol] + L-cysteine [cytosol] + H+ [cytosol] + phosphate [cytosol]
   Genes: g.23362.CDS.1346

34. M-diaminopimelic acid ABC transport (DAPabc)
   meso-2,6-Diaminoheptanedioate [extracellular space] + ATP [cytosol] + H2O [cytosol] => meso-2,6-Diaminoheptanedioate [cytosol] + ADP [cytosol] + H+ [cytosol] + phosphate [cytosol]

35. Gemcitabine (2,2-difluorodeoxycytidine) Purine nucleoside ABC transporter (DFDCYTDabc)
   ATP [cytosol] + Gemcitabine [extracellular space] + H2O [cytosol] => ADP [cytosol] + Gemcitabine [cytosol] + H+ [cytosol] + phosphate [cytosol]

36. 2,2-Difluorodeoxyuridine export (DFDURIte)
   2,2-Difluorodeoxyuridine [cytosol] => 2,2-Difluorodeoxyuridine [extracellular space]

37. Dopamine transport out via proton symport (DOPAt2)
   Dopamine [cytosol] + H+ [cytosol] => Dopamine [extracellular space] + H+ [extracellular space]

38. ethanol reversible transport via proton symport (ETOHt2r)
   Ethanol [extracellular space] + H+ [extracellular space] <=> Ethanol [cytosol] + H+ [cytosol]

39. iron (II) transport via ABC system (FE2abc)
   ATP [cytosol] + Fe2+ [extracellular space] + H2O [cytosol] => ADP [cytosol] + Fe2+ [cytosol] + H+ [cytosol] + phosphate [cytosol]
   Genes: g.23362.CDS.1351 or g.23362.CDS.1232

40. iron (III) transport via ABC system (FE3abc), EC 3.6.3.30
   ATP [cytosol] + Fe3+ [extracellular space] + H2O [cytosol] => ADP [cytosol] + Fe3+ [cytosol] + H+ [cytosol] + phosphate [cytosol]

41. Folate Transport via Proton Symport (FOLt)
   Folate [extracellular space] + H+ [extracellular space] <=> Folate [cytosol] + H+ [cytosol]

42. formate transport via diffusion (FORt)
   Formate [extracellular space] <=> Formate [cytosol]

43. D-fructose transport via PEP:Pyr PTS (FRUpts)
   D-Fructose [extracellular space] + Phosphoenolpyruvate [cytosol] => D-Fructose 1-phosphate [cytosol] + Pyruvate [cytosol]
   Genes: (g.23362.CDS.1200) and (g.23362.CDS.360) and (g.23362.CDS.1581) and (g.23362.CDS.360) and (g.23362.CDS.360)

44. Galactitol transport via PEP:Pyr PTS (GALTpts)
   galactitol [extracellular space] + Phosphoenolpyruvate [cytosol] => Galactitol 1-phosphate [cytosol] + Pyruvate [cytosol]
   Genes: (g.23362.CDS.1200) and (g.23362.CDS.1581)

45. D-glucosamine transport via PEP:Pyr PTS (GAMpts)
   D-Glucosamine [extracellular space] + Phosphoenolpyruvate [cytosol] => D-Glucosamine 6-phosphate [cytosol] + Pyruvate [cytosol]
   Genes: (g.23362.CDS.1200) and (g.23362.CDS.1581)

46. D-glucose transport via ABC system (GLCabc), EC 3.6.3.17
   ATP [cytosol] + D-glucose [extracellular space] + H2O [cytosol] => ADP [cytosol] + D-glucose [cytosol] + H+ [cytosol] + phosphate [cytosol]
   Genes: g.23362.CDS.1940

47. D-glucose transport via PEP:Pyr PTS (GLCpts)
   D-glucose [extracellular space] + Phosphoenolpyruvate [cytosol] => D-Glucose 6-phosphate [cytosol] + Pyruvate [cytosol]
   Genes: ((g.23362.CDS.1200) and (g.23362.CDS.1581)) or ((g.23362.CDS.1812 or g.23362.CDS.2342) and (g.23362.CDS.1812 or g.23362.CDS.2342))

48. Glycyl-L-asparagine transport via ABC system (GLYASNabc)
   ATP [cytosol] + Glycyl-L-asparagine [extracellular space] + H2O [cytosol] => ADP [cytosol] + Glycyl-L-asparagine [cytosol] + H+ [cytosol] + phosphate [cytosol]
   Genes: ((g.23362.CDS.1281)) or ((g.23362.CDS.1443)) or ((g.23362.CDS.1580)) or ((g.23362.CDS.682 or g.23362.CDS.958 or g.23362.CDS.1784 or g.23362.CDS.1721 or g.23362.CDS.441 or g.23362.CDS.1087))

49. Glycyl-L-aspartate transport via ABC system (GLYASPabc)
   ATP [cytosol] + Glycyl-L-aspartate [extracellular space] + H2O [cytosol] => ADP [cytosol] + Glycyl-L-aspartate [cytosol] + H+ [cytosol] + phosphate [cytosol]
   Genes: ((g.23362.CDS.1281)) or ((g.23362.CDS.1443)) or ((g.23362.CDS.1580)) or ((g.23362.CDS.682 or g.23362.CDS.1784 or g.23362.CDS.958 or g.23362.CDS.441 or g.23362.CDS.1721 or g.23362.CDS.1087))

50. Glycine betaine transport via ABC system (GLYBabc)
   ATP [cytosol] + glycine betaine [extracellular space] + H2O [cytosol] => ADP [cytosol] + glycine betaine [cytosol] + H+ [cytosol] + phosphate [cytosol]
   Genes: g.23362.CDS.1210

51. Gly-Cys ABC transporter (GLYCYSabc)
   ATP [cytosol] + Gly-Cys [extracellular space] + H2O [cytosol] => ADP [cytosol] + Gly-Cys [cytosol] + H+ [cytosol] + phosphate [cytosol]
   Genes: ((g.23362.CDS.1281)) or ((g.23362.CDS.1443)) or ((g.23362.CDS.1580)) or ((g.23362.CDS.441 or g.23362.CDS.1721 or g.23362.CDS.1087 or g.23362.CDS.682 or g.23362.CDS.958 or g.23362.CDS.1784))

52. Glycerol Transport via Channel (GLYCt)
   Glycerol [cytosol] <=> Glycerol [extracellular space]
   Genes: g.23362.CDS.2110

53. Glycyl-L-glutamine transport via ABC system (GLYGLNabc)
   ATP [cytosol] + Glycyl-L-glutamine [extracellular space] + H2O [cytosol] => ADP [cytosol] + Glycyl-L-glutamine [cytosol] + H+ [cytosol] + phosphate [cytosol]
   Genes: ((g.23362.CDS.1281)) or ((g.23362.CDS.1443)) or ((g.23362.CDS.1580)) or ((g.23362.CDS.1784 or g.23362.CDS.682 or g.23362.CDS.958 or g.23362.CDS.1087 or g.23362.CDS.1721 or g.23362.CDS.441))

54. Glycyl-L-glutamate transport via ABC system (GLYGLUabc)
   ATP [cytosol] + Glycyl-L-glutamate [extracellular space] + H2O [cytosol] => ADP [cytosol] + Glycyl-L-glutamate [cytosol] + H+ [cytosol] + phosphate [cytosol]
   Genes: ((g.23362.CDS.1281)) or ((g.23362.CDS.1443)) or ((g.23362.CDS.1580)) or ((g.23362.CDS.682 or g.23362.CDS.958 or g.23362.CDS.1784 or g.23362.CDS.441 or g.23362.CDS.1721 or g.23362.CDS.1087))

55. Transport of Glycylleucine by the Apical Pept1 Amino Acid Transporters (GLYLEUPEPT1tc)
   Glycylleucine [extracellular space] + H+ [extracellular space] => Glycylleucine [cytosol] + H+ [cytosol]
   Genes: ((g.23362.CDS.1281)) or ((g.23362.CDS.1443)) or ((g.23362.CDS.1580)) or ((g.23362.CDS.682 or g.23362.CDS.958 or g.23362.CDS.1784 or g.23362.CDS.1721 or g.23362.CDS.441 or g.23362.CDS.1087))

56. Glycyl-L-methionine transport via ABC system (GLYMETabc)
   ATP [cytosol] + Glycyl-L-methionine [extracellular space] + H2O [cytosol] => ADP [cytosol] + Glycyl-L-methionine [cytosol] + H+ [cytosol] + phosphate [cytosol]
   Genes: ((g.23362.CDS.1281)) or ((g.23362.CDS.1443)) or ((g.23362.CDS.1580)) or ((g.23362.CDS.441 or g.23362.CDS.1721 or g.23362.CDS.1087 or g.23362.CDS.958 or g.23362.CDS.682 or g.23362.CDS.1784))

57. Glycyl-L-phenylalanine transport via ABC system (GLYPHEabc)
   ATP [cytosol] + Glycylphenylalanine [extracellular space] + H2O [cytosol] => ADP [cytosol] + Glycylphenylalanine [cytosol] + H+ [cytosol] + phosphate [cytosol]
   Genes: ((g.23362.CDS.1281)) or ((g.23362.CDS.1443)) or ((g.23362.CDS.1580)) or ((g.23362.CDS.1087 or g.23362.CDS.1721 or g.23362.CDS.441 or g.23362.CDS.682 or g.23362.CDS.958 or g.23362.CDS.1784))

58. Glycyl-L-proline transport via ABC system (GLYPROabc)
   ATP [cytosol] + Glycylproline [extracellular space] + H2O [cytosol] => ADP [cytosol] + Glycylproline [cytosol] + H+ [cytosol] + phosphate [cytosol]
   Genes: ((g.23362.CDS.1281)) or ((g.23362.CDS.1443)) or ((g.23362.CDS.1580)) or ((g.23362.CDS.1721 or g.23362.CDS.441 or g.23362.CDS.1087 or g.23362.CDS.682 or g.23362.CDS.1784 or g.23362.CDS.958))

59. Glycyl-L-tyrosine transport via ABC system (GLYTYRabc)
   ATP [cytosol] + Glycyl-L-tyrosine [extracellular space] + H2O [cytosol] => ADP [cytosol] + Glycyl-L-tyrosine [cytosol] + H+ [cytosol] + phosphate [cytosol]
   Genes: ((g.23362.CDS.1281)) or ((g.23362.CDS.1443)) or ((g.23362.CDS.1580)) or ((g.23362.CDS.1721 or g.23362.CDS.441 or g.23362.CDS.1087 or g.23362.CDS.958 or g.23362.CDS.682 or g.23362.CDS.1784))

60. guanine transport in via proton symport (GUAt2)
   Guanine [extracellular space] + H+ [extracellular space] => Guanine [cytosol] + H+ [cytosol]

61. H2O Transport via Diffusion (H2Ot)
   H2O [extracellular space] <=> H2O [cytosol]

62. Heme transport via ABC system (HEMEti), EC 3.6.3.41
   ATP [cytosol] + H2O [cytosol] + Protoheme [extracellular space] => ADP [cytosol] + H+ [cytosol] + Protoheme [cytosol] + phosphate [cytosol]

63. Mercury (Hg+2) ABC transporter (HG2abc)
   ATP [cytosol] + H2O [cytosol] + Hg2+ [cytosol] => ADP [cytosol] + H+ [cytosol] + Hg2+ [extracellular space] + phosphate [cytosol]
   Genes: g.23362.CDS.2230 or g.23362.CDS.1951 or g.23362.CDS.2106

64. L-histidine transport via ABC system (HISabc), EC 3.6.3.21
   ATP [cytosol] + H2O [cytosol] + L-histidine [extracellular space] => ADP [cytosol] + H+ [cytosol] + L-histidine [cytosol] + phosphate [cytosol]
   Genes: g.23362.CDS.926

65. L-isoleucine transport via ABC system (ILEabc)
   ATP [cytosol] + H2O [cytosol] + L-isoleucine [extracellular space] => ADP [cytosol] + H+ [cytosol] + L-isoleucine [cytosol] + phosphate [cytosol]
   Genes: ((g.23362.CDS.698)) or ((g.23362.CDS.767 or g.23362.CDS.503)) or ((g.23362.CDS.111)) or ((g.23362.CDS.749 or g.23362.CDS.562)) or ((g.23362.CDS.131 or g.23362.CDS.796))

66. L-isoleucine reversible transport via proton symport (ILEt2r)
   H+ [extracellular space] + L-isoleucine [extracellular space] <=> H+ [cytosol] + L-isoleucine [cytosol]
   Genes: g.23362.CDS.507 or g.23362.CDS.823

67. Lactose transport via PEP:Pyr PTS (LACpts), EC 2.8.3.1
   Lactose [extracellular space] + Phosphoenolpyruvate [cytosol] => Lactose 6-phosphate [cytosol] + Pyruvate [cytosol]
   Genes: ((g.23362.CDS.1287)) or ((g.23362.CDS.981)) or ((g.23362.CDS.1287))

68. L-leucine transport via ABC system (LEUabc)
   ATP [cytosol] + H2O [cytosol] + L-leucine [extracellular space] => ADP [cytosol] + H+ [cytosol] + L-leucine [cytosol] + phosphate [cytosol]
   Genes: ((g.23362.CDS.698)) or ((g.23362.CDS.767 or g.23362.CDS.503)) or ((g.23362.CDS.111)) or ((g.23362.CDS.749 or g.23362.CDS.562)) or ((g.23362.CDS.131 or g.23362.CDS.796))

69. L-leucine reversible transport via proton symport (LEUt2r)
   H+ [extracellular space] + L-leucine [extracellular space] <=> H+ [cytosol] + L-leucine [cytosol]
   Genes: g.23362.CDS.823 or g.23362.CDS.507

70. L-lysine reversible transport via proton symport (LYSt2r)
   H+ [extracellular space] + L-lysine [extracellular space] <=> H+ [cytosol] + L-lysine [cytosol]

71. L-Lactate Reversible Transport via Proton Symport (L_LACt2r)
   H+ [extracellular space] + L-lactate [extracellular space] <=> H+ [cytosol] + L-lactate [cytosol]

72. maltohexaose transport via ABC system (MALTHXabc)
   ATP [cytosol] + H2O [cytosol] + Maltohexaose [extracellular space] => ADP [cytosol] + H+ [cytosol] + Maltohexaose [cytosol] + phosphate [cytosol]
   Genes: ((g.23362.CDS.1975)) or ((g.23362.CDS.2218)) or ((g.23362.CDS.2141))

73. Maltotriose transport via ABC system (MALTTRabc), EC 3.6.3
   ATP [cytosol] + H2O [cytosol] + maltotriose [extracellular space] => ADP [cytosol] + H+ [cytosol] + maltotriose [cytosol] + phosphate [cytosol]
   Genes: (g.23362.CDS.2141) and (g.23362.CDS.1975) and (g.23362.CDS.2218)

74. maltose transport via ABC system (MALTabc), EC 3.6.3.19
   ATP [cytosol] + H2O [cytosol] + Maltose [extracellular space] => ADP [cytosol] + H+ [cytosol] + Maltose [cytosol] + phosphate [cytosol]
   Genes: ((g.23362.CDS.1940)) or ((g.23362.CDS.2141) and (g.23362.CDS.1975) and (g.23362.CDS.2218))

75. maltose transport via PEP:Pyr PTS (MALTpts)
   Maltose [extracellular space] + Phosphoenolpyruvate [cytosol] => Maltose 6-phosphate [cytosol] + Pyruvate [cytosol]
   Genes: (g.23362.CDS.1581) and (g.23362.CDS.2342 or g.23362.CDS.1812) and (g.23362.CDS.1200) and (g.23362.CDS.2342 or g.23362.CDS.1812)

76. D-mannose transport via PEP:Pyr PTS (MANpts)
   D-Mannose [extracellular space] + Phosphoenolpyruvate [cytosol] => D-Mannose 6-phosphate [cytosol] + Pyruvate [cytosol]
   Genes: ((g.23362.CDS.649)) or ((g.23362.CDS.678) and (g.23362.CDS.1200) and (g.23362.CDS.1581) and (g.23362.CDS.678) and (g.23362.CDS.776 or g.23362.CDS.886))

77. L-methionyl-L-alanine transport via ABC system (METALAabc)
   ATP [cytosol] + H2O [cytosol] + L-methionyl-L-alanine [extracellular space] => ADP [cytosol] + H+ [cytosol] + L-methionyl-L-alanine [cytosol] + phosphate [cytosol]
   Genes: ((g.23362.CDS.1281)) or ((g.23362.CDS.1443)) or ((g.23362.CDS.1580)) or ((g.23362.CDS.441 or g.23362.CDS.1721 or g.23362.CDS.1087 or g.23362.CDS.682 or g.23362.CDS.1784 or g.23362.CDS.958))

78. D-methionine transport via ABC system (METDabc)
   ATP [cytosol] + H2O [cytosol] + D-Methionine [extracellular space] => ADP [cytosol] + H+ [cytosol] + D-Methionine [cytosol] + phosphate [cytosol]
   Genes: (g.23362.CDS.1141 or g.23362.CDS.1027) and (g.23362.CDS.1657 or g.23362.CDS.1475)

79. L-methionine S-oxide transport via ABC system (METSOX1abc)
   ATP [cytosol] + H2O [cytosol] + L-Methionine Sulfoxide [extracellular space] => ADP [cytosol] + H+ [cytosol] + L-Methionine Sulfoxide [cytosol] + phosphate [cytosol]
   Genes: (g.23362.CDS.1657 or g.23362.CDS.1475) and (g.23362.CDS.1027 or g.23362.CDS.1141)

80. L-methionine R-oxide transport via ABC system (METSOX2abc)
   ATP [cytosol] + H2O [cytosol] + L-methionine-R-sulfoxide [extracellular space] => ADP [cytosol] + H+ [cytosol] + L-methionine-R-sulfoxide [cytosol] + phosphate [cytosol]
   Genes: (g.23362.CDS.1141 or g.23362.CDS.1027) and (g.23362.CDS.1657 or g.23362.CDS.1475)

81. L-methionine transport via ABC system (METabc)
   ATP [cytosol] + H2O [cytosol] + L-methionine [extracellular space] => ADP [cytosol] + H+ [cytosol] + L-methionine [cytosol] + phosphate [cytosol]
   Genes: (g.23362.CDS.1657 or g.23362.CDS.1475) and (g.23362.CDS.1027 or g.23362.CDS.1141)

82. magnesium transport via ABC system (MG2abc), EC 3.6.3.2
   ATP [cytosol] + H2O [cytosol] + magnesium [extracellular space] => ADP [cytosol] + H+ [cytosol] + magnesium [cytosol] + phosphate [cytosol]

83. Menaquinone Secretion/ Uptake (Menaquinone 8) (MK8t)
   Menaquinone 8 [cytosol] <=> Menaquinone 8 [extracellular space]

84. mannitol transport via PEP:Pyr PTS (MNLpts)
   D-Mannitol [extracellular space] + Phosphoenolpyruvate [cytosol] => D-Mannitol 1-phosphate [cytosol] + Pyruvate [cytosol]
   Genes: (g.23362.CDS.1581) and (g.23362.CDS.1200)

85. manganese transport via ABC system (MNabc), EC 3.6.3.35
   ATP [cytosol] + H2O [cytosol] + Mn2+ [extracellular space] => ADP [cytosol] + H+ [cytosol] + Mn2+ [cytosol] + phosphate [cytosol]
   Genes: (g.23362.CDS.1584) and (g.23362.CDS.1613) and (g.23362.CDS.1921)

86. Nicotinic acid transport by proton symport reversible (NACt2r)
   H+ [cytosol] + Nicotinate [cytosol] <=> H+ [extracellular space] + Nicotinate [extracellular space]

87. Transport of Ammonium ion (NH4tb), EC 3.2.1.18
   Ammonium [extracellular space] <=> Ammonium [cytosol]

88. nitrite transport in via proton symport, reversible (NO2t2r)
   H+ [extracellular space] + Nitrite [extracellular space] <=> H+ [cytosol] + Nitrite [cytosol]
   Genes: g.23362.CDS.144

89. O2 Transport (Diffusion) (O2t)
   O2 [extracellular space] <=> O2 [cytosol]

90. Octadecanoate transport via proton symport (OCDCAt2)
   H+ [extracellular space] + octadecanoate (n-C18:0) [extracellular space] => H+ [cytosol] + octadecanoate (n-C18:0) [cytosol]

91. Lead (Pb+2) ABC transporter (PBt)
   ATP [cytosol] + H2O [cytosol] + Lead [cytosol] => ADP [cytosol] + H+ [cytosol] + Lead [extracellular space] + phosphate [cytosol]
   Genes: g.23362.CDS.1951 or g.23362.CDS.2230 or g.23362.CDS.2106

92. L-phenylalanine reversible transport via proton symport (PHEt2r)
   H+ [extracellular space] + L-phenylalanine [extracellular space] <=> H+ [cytosol] + L-phenylalanine [cytosol]

93. phosphate transport via ABC system (PIabc), EC 3.6.3.27
   ATP [cytosol] + H2O [cytosol] + phosphate [extracellular space] => ADP [cytosol] + H+ [cytosol] + 2 phosphate [cytosol]
   Genes: (g.23362.CDS.161) and (g.23362.CDS.4) and (g.23362.CDS.899 or g.23362.CDS.778) and (g.23362.CDS.754)

94. PIt7ir
   3 Sodium [extracellular space] + phosphate [extracellular space] => 3 Sodium [cytosol] + phosphate [cytosol]
   Genes: g.23362.CDS.711

95. Pantothenate transport via ECF transporter (PNTOabc)
   ATP [cytosol] + H2O [cytosol] + (R)-Pantothenate [extracellular space] => ADP [cytosol] + H+ [cytosol] + phosphate [cytosol] + (R)-Pantothenate [cytosol]

96. L-proline transport via ABC system (PROabc)
   ATP [cytosol] + H2O [cytosol] + L-proline [extracellular space] => ADP [cytosol] + H+ [cytosol] + phosphate [cytosol] + L-proline [cytosol]
   Genes: g.23362.CDS.1210

97. Putrescine-ABC transport (PTRCabc), EC 3.6.3.31
   ATP [cytosol] + H2O [cytosol] + Putrescine [extracellular space] => ADP [cytosol] + H+ [cytosol] + phosphate [cytosol] + Putrescine [cytosol]
   Genes: (g.23362.CDS.942) and (g.23362.CDS.237) and (g.23362.CDS.431 or g.23362.CDS.149) and (g.23362.CDS.606)

98. Pyridoxamine transport via ECF transporter (PYDAMabc)
   ATP [cytosol] + H2O [cytosol] + Pyridoxamine [extracellular space] => ADP [cytosol] + H+ [cytosol] + phosphate [cytosol] + Pyridoxamine [cytosol]

99. Pyridoxine transport via ECF transporter (PYDXNabc)
   ATP [cytosol] + H2O [cytosol] + Pyridoxine [extracellular space] => ADP [cytosol] + H+ [cytosol] + phosphate [cytosol] + Pyridoxine [cytosol]

100. Pyridoxal transport via ECF transporter (PYDXabc)
   ATP [cytosol] + H2O [cytosol] + Pyridoxal [extracellular space] => ADP [cytosol] + H+ [cytosol] + phosphate [cytosol] + Pyridoxal [cytosol]

101. Ubiquinone-8 uptake via ABC transporter (Q8abc)
   ATP [cytosol] + H2O [cytosol] + Ubiquinone-8 [extracellular space] => ADP [cytosol] + H+ [cytosol] + phosphate [cytosol] + Ubiquinone-8 [cytosol]

102. riboflavin transport in via proton symport reversible (RIBFLVt2r)
   H+ [extracellular space] + Riboflavin [extracellular space] <=> H+ [cytosol] + Riboflavin [cytosol]
   Genes: g.23362.CDS.1444

103. salicin transport via PEP:Pyr PTS (SALCpts)
   Phosphoenolpyruvate [cytosol] + Salicin [extracellular space] => Pyruvate [cytosol] + Salicin 6-phosphate [cytosol]
   Genes: (g.23362.CDS.1581) and (g.23362.CDS.2404) and (g.23362.CDS.2404) and (g.23362.CDS.1200) and (g.23362.CDS.2404)

104. D sorbitol transport via PEPPyr PTS (SBTpts)
   Phosphoenolpyruvate [cytosol] + D-glucitol [extracellular space] => Pyruvate [cytosol] + D-Sorbitol 6-phosphate [cytosol]
   Genes: (g.23362.CDS.1200) and (g.23362.CDS.1581)

105. L-serine reversible transport via proton symport (SERt2r)
   H+ [extracellular space] + L-serine [extracellular space] <=> H+ [cytosol] + L-serine [cytosol]

106. Siroheme transport via ABC system (SHEMEabc)
   ATP [cytosol] + H2O [cytosol] + Siroheme [extracellular space] => ADP [cytosol] + H+ [cytosol] + phosphate [cytosol] + Siroheme [cytosol]

107. sulfate transport in via proton symport (SO4t2)
   H+ [extracellular space] + sulfate [extracellular space] <=> H+ [cytosol] + sulfate [cytosol]
   Genes: g.23362.CDS.1673

108. spermidine transport via ABC system (SPMDabc), EC 3.6.3.31
   ATP [cytosol] + H2O [cytosol] + Spermidine [extracellular space] => ADP [cytosol] + H+ [cytosol] + phosphate [cytosol] + Spermidine [cytosol]
   Genes: (g.23362.CDS.431 or g.23362.CDS.149) and (g.23362.CDS.237) and (g.23362.CDS.942) and (g.23362.CDS.606)

109. Dopamine transport out via proton symport (SRTNt2)
   H+ [cytosol] + Serotonin [cytosol] => H+ [extracellular space] + Serotonin [extracellular space]

110. succinate transport via proton symport (SUCCt2r)
   H+ [extracellular space] + Succinate [extracellular space] <=> H+ [cytosol] + Succinate [cytosol]

111. sucrose transport via PEP:Pyr PTS (SUCpts), EC 2.7.1.69
   Phosphoenolpyruvate [cytosol] + Sucrose [extracellular space] => Pyruvate [cytosol] + Sucrose 6-phosphate [cytosol]
   Genes: (g.23362.CDS.1200) and (g.23362.CDS.1656) and (g.23362.CDS.1656) and (g.23362.CDS.1581)

112. Thymidine Transport in via Proton Symport Reversible (THMDt2r)
   H+ [extracellular space] + Thymidine [extracellular space] <=> H+ [cytosol] + Thymidine [cytosol]

113. thiamine transport via ABC system (THMabc)
   ATP [cytosol] + H2O [cytosol] + Thiamin [extracellular space] => ADP [cytosol] + H+ [cytosol] + phosphate [cytosol] + Thiamin [cytosol]
   Genes: (g.23362.CDS.2035) and (g.23362.CDS.1959 or g.23362.CDS.1978)

114. trehalose transport via PEP:Pyr PTS (TREpts), EC 2.7.1.69
   Phosphoenolpyruvate [cytosol] + Trehalose [extracellular space] => Pyruvate [cytosol] + alpha,alpha-Trehalose 6-phosphate [cytosol]
   Genes: (g.23362.CDS.1581) and (g.23362.CDS.559 or g.23362.CDS.742) and (g.23362.CDS.559 or g.23362.CDS.742) and (g.23362.CDS.1200)

115. L-tryptophan reversible transport via proton symport (TRPt2r)
   H+ [extracellular space] + L-tryptophan [extracellular space] <=> H+ [cytosol] + L-tryptophan [cytosol]

116. Tryptamine transport out via proton symport (TRYPTAt2)
   H+ [cytosol] + Tryptamine [cytosol] => H+ [extracellular space] + Tryptamine [extracellular space]

117. uracil transport in via proton symport (URAt2)
   H+ [extracellular space] + uracil [extracellular space] => H+ [cytosol] + uracil [cytosol]
   Genes: g.23362.CDS.644

118. L-valine transport via ABC system (VALabc)
   ATP [cytosol] + H2O [cytosol] + L-valine [extracellular space] => ADP [cytosol] + H+ [cytosol] + phosphate [cytosol] + L-valine [cytosol]
   Genes: ((g.23362.CDS.698)) or ((g.23362.CDS.767 or g.23362.CDS.503)) or ((g.23362.CDS.111)) or ((g.23362.CDS.562 or g.23362.CDS.749)) or ((g.23362.CDS.131 or g.23362.CDS.796))

119. L-valine reversible transport via proton symport (VALt2r)
   H+ [extracellular space] + L-valine [extracellular space] <=> H+ [cytosol] + L-valine [cytosol]
   Genes: g.23362.CDS.507 or g.23362.CDS.823

120. Major Facilitator(MFS) TCDB:2.A.1.14.6 (r2137)
   Chloride [extracellular space] <=> Chloride [cytosol]
   Genes: g.23362.CDS.166

121. 7-Aminoclonazepam transport, reversible, hypothetical reaction (t7ACZP)
   7-Aminoclonazepam [extracellular space] <=> 7-Aminoclonazepam [cytosol]

122. 7-Amino Nitrozepam transport, reversible, hypothetical reaction (tANZP)
   7-Amino Nitrozepam [extracellular space] <=> 7-Amino Nitrozepam [cytosol]

123. Chloramphenicol transport, reversible, hypothetical reaction (tCAP)
   Chloramphenicol [extracellular space] <=> Chloramphenicol [cytosol]

124. Clonazepam transport, reversible, hypothetical reaction (tCZP)
   Clonazepam [extracellular space] <=> Clonazepam [cytosol]

125. Nitrosochloramphenicol transport, reversible, hypothetical reaction (tNCAP)
   Nitrosochloramphenicol [extracellular space] <=> Nitrosochloramphenicol [cytosol]

126. Nitrazepam transport, reversible, hypothetical reaction (tNZP)
   Nitrazepam, Benzalin, Neozepam [extracellular space] <=> Nitrazepam, Benzalin, Neozepam [cytosol]

127. Copper transport via ABC system (Cuabc), EC 3.6.3.4
   ATP [cytosol] + Cu2+ [extracellular space] + H2O [cytosol] => ADP [cytosol] + Cu2+ [cytosol] + H+ [cytosol] + phosphate [cytosol]
   Genes: g.23362.CDS.2230 or g.23362.CDS.1951 or g.23362.CDS.2106

128. Copper export via ATPase (Cut1), EC 3.6.3, 3.6.3.4
   ATP [cytosol] + Cu2+ [cytosol] + H2O [cytosol] => ADP [cytosol] + Cu2+ [extracellular space] + H+ [cytosol] + phosphate [cytosol]
   Genes: g.23362.CDS.2230 or g.23362.CDS.1951 or g.23362.CDS.2106

Genes: g.23362.CDS.1581, g.23362.CDS.1200, g.23362.CDS.1281, g.23362.CDS.1443, g.23362.CDS.1580, g.23362.CDS.441, g.23362.CDS.1721, g.23362.CDS.1087, g.23362.CDS.958, g.23362.CDS.682, g.23362.CDS.1784, g.23362.CDS.2404, g.23362.CDS.1940, g.23362.CDS.896, g.23362.CDS.2106, g.23362.CDS.2230, g.23362.CDS.1951, g.23362.CDS.2372, g.23362.CDS.2209, g.23362.CDS.54, g.23362.CDS.1338, g.23362.CDS.1330, g.23362.CDS.1792, g.23362.CDS.1332, g.23362.CDS.1953, g.23362.CDS.668, g.23362.CDS.1674, g.23362.CDS.558, g.23362.CDS.1285, g.23362.CDS.2293, g.23362.CDS.1346, g.23362.CDS.1351, g.23362.CDS.1232, g.23362.CDS.360, g.23362.CDS.1812, g.23362.CDS.2342, g.23362.CDS.1210, g.23362.CDS.2110, g.23362.CDS.926, g.23362.CDS.698, g.23362.CDS.767, g.23362.CDS.503, g.23362.CDS.111, g.23362.CDS.749, g.23362.CDS.562, g.23362.CDS.131, g.23362.CDS.796, g.23362.CDS.507, g.23362.CDS.823, g.23362.CDS.481, g.23362.CDS.1720, g.23362.CDS.1035, g.23362.CDS.127, g.23362.CDS.1159, g.23362.CDS.1058, g.23362.CDS.1287, g.23362.CDS.981, g.23362.CDS.1975, g.23362.CDS.2218, g.23362.CDS.2141, g.23362.CDS.649, g.23362.CDS.678, g.23362.CDS.776, g.23362.CDS.886, g.23362.CDS.1141, g.23362.CDS.1027, g.23362.CDS.1657, g.23362.CDS.1475, g.23362.CDS.1584, g.23362.CDS.1613, g.23362.CDS.1921, g.23362.CDS.144, g.23362.CDS.161, g.23362.CDS.4, g.23362.CDS.899, g.23362.CDS.778, g.23362.CDS.754, g.23362.CDS.711, g.23362.CDS.942, g.23362.CDS.237, g.23362.CDS.431, g.23362.CDS.149, g.23362.CDS.606, g.23362.CDS.1444, g.23362.CDS.1673, g.23362.CDS.1656, g.23362.CDS.2035, g.23362.CDS.1959, g.23362.CDS.1978, g.23362.CDS.559, g.23362.CDS.742, g.23362.CDS.644, g.23362.CDS.2162, g.23362.CDS.2299, g.23362.CDS.851, g.23362.CDS.166